L-lysine biosynthesis via DAP pathway in Thioalbus denitrificans

Class: Amino-acid biosynthesis. Proteins placed by automatic annotation (unreviewed entries).

Sub-pathway: (S)-tetrahydrodipicolinate from L-aspartate
Step 1 of 4: aspartate kinase (EC 2.7.2.4). Genes: DFQ59_1179 (A0A369BS69)
  L-aspartate + ATP = 4-phospho-L-aspartate + ADP [RHEA:23776]
Step 2 of 4: aspartate-semialdehyde dehydrogenase (EC 1.2.1.11). Genes: asd (DFQ59_102541, A0A369CF42)
  L-aspartate 4-semialdehyde + phosphate + NADP(+) = 4-phospho-L-aspartate + NADPH + H(+) [RHEA:24284]
Step 3 of 4: 4-hydroxy-tetrahydrodipicolinate synthase (EC 4.3.3.7). Genes: dapA (DFQ59_107120, A0A369C9A6)
  L-aspartate 4-semialdehyde + pyruvate = (2S,4S)-4-hydroxy-2,3,4,5-tetrahydrodipicolinate + H2O + H(+) [RHEA:34171]
Step 4 of 4: 4-hydroxy-tetrahydrodipicolinate reductase (EC 1.17.1.8). Genes: dapB (DFQ59_10766, A0A369C2W4)
  (S)-2,3,4,5-tetrahydrodipicolinate + NADP(+) + H2O = (2S,4S)-4-hydroxy-2,3,4,5-tetrahydrodipicolinate + NADPH + H(+) [RHEA:35331]
  (S)-2,3,4,5-tetrahydrodipicolinate + NAD(+) + H2O = (2S,4S)-4-hydroxy-2,3,4,5-tetrahydrodipicolinate + NADH + H(+) [RHEA:35323]

Sub-pathway: LL-2,6-diaminopimelate from (S)-tetrahydrodipicolinate (succinylase route)
Step 1 of 3: 2,3,4,5-tetrahydropyridine-2,6-dicarboxylate N-succinyltransferase (EC 2.3.1.117). Genes: dapD (DFQ59_11536, A0A369BWM0)
  (S)-2,3,4,5-tetrahydrodipicolinate + succinyl-CoA + H2O = (S)-2-succinylamino-6-oxoheptanedioate + CoA [RHEA:17325]
Step 3 of 3: succinyl-diaminopimelate desuccinylase (EC 3.5.1.18). Genes: dapE (DFQ59_11534, A0A369BUY2)
  N-succinyl-(2S,6S)-2,6-diaminopimelate + H2O = (2S,6S)-2,6-diaminopimelate + succinate [RHEA:22608]

Sub-pathway: DL-2,6-diaminopimelate from LL-2,6-diaminopimelate
Step 1 of 1: diaminopimelate epimerase (EC 5.1.1.7). Genes: dapF (DFQ59_11052, A0A369BXB8)
  (2S,6S)-2,6-diaminopimelate = meso-2,6-diaminopimelate [RHEA:15393]

Sub-pathway: L-lysine from DL-2,6-diaminopimelate
Step 1 of 1: diaminopimelate decarboxylase (EC 4.1.1.20). Genes: lysA (DFQ59_11050, A0A369BXC2)
  meso-2,6-diaminopimelate + H(+) = L-lysine + CO2 [RHEA:15101]
